Aliivibrio_finisterrensis_MAG_02_testmultiplegenomes (TheMEMOLab/SalmonMicrobialGenomeAtlas_SMGA): Terpenoid backbone biosynthesis
Organism: Aliivibrio finisterrensis
12 reactions and 11 genes.
The model file names no subsystems; reactions are grouped by the subsystem or pathway that their identifiers have in BiGG, VMH, KEGG or MetaCyc, so a group may be only a fragment of its pathway.

1. Mevalonate NADP plus oxidoreductase CoA acylating (R_rxn01501), EC 1.1.1.34
   2 H+ + 2 Nicotinamide adenine dinucleotide phosphate - reduced + Hydroxymethylglutaryl CoA -> 2 Nicotinamide adenine dinucleotide phosphate + Coenzyme A + mev_R  (cytosol)
   Genes: Aliivibrio_finisterrensis_MAG_02__testmultiplegenomes.RAST.CDS.1054

2. CTP 2 C Methyl D erythritol 4 phosphate cytidylyltransferase (R_rxn03907), EC 2.7.7.60
   CTP + 2-C-methyl-D-erythritol 4-phosphate -> Diphosphate + 4-(cytidine 5'-diphospho)-2-C-methyl-D-erythritol  (cytosol)
   Genes: Aliivibrio_finisterrensis_MAG_02__testmultiplegenomes.RAST.CDS.2097

3. ATP 4 Cytidine 5 diphospho 2 C methyl D erythritol 2 phosphotransferase (R_rxn03908), EC 2.7.1.148
   ATP + 4-(cytidine 5'-diphospho)-2-C-methyl-D-erythritol -> H+ + ADP + 2-phospho-4-(cytidine 5'-diphospho)-2-C-methyl-D-erythritol  (cytosol)
   Genes: Aliivibrio_finisterrensis_MAG_02__testmultiplegenomes.RAST.CDS.2780

4. 2 Phospho 4 cytidine 5 diphospho 2 C methyl D erythritol CMP lyase cyclizing (R_rxn03910), EC 4.6.1.12
   2-phospho-4-(cytidine 5'-diphospho)-2-C-methyl-D-erythritol <-> CMP + 2-C-methyl-D-erythritol 2,4-cyclodiphosphate  (cytosol)
   Genes: Aliivibrio_finisterrensis_MAG_02__testmultiplegenomes.RAST.CDS.2096

5. 1 Deoxy D xylulose 5 phosphate isomeroreductase (R_rxn03958), EC 1.1.1.267
   Nicotinamide adenine dinucleotide phosphate + 2-C-methyl-D-erythritol 4-phosphate <-> H+ + Nicotinamide adenine dinucleotide phosphate - reduced + 1-deoxy-D-xylulose 5-phosphate  (cytosol)
   Genes: Aliivibrio_finisterrensis_MAG_02__testmultiplegenomes.RAST.CDS.3314

6. isopentenyl diphosphate NADP plus oxidoreductase (R_rxn04113), EC 1.17.1.2
   H+ + Nicotinamide adenine dinucleotide phosphate - reduced + 1-hydroxy-2-methyl-2-(E)-butenyl 4-diphosphate -> H2O + Nicotinamide adenine dinucleotide phosphate + Isopentenyl diphosphate  (cytosol)
   Genes: Aliivibrio_finisterrensis_MAG_02__testmultiplegenomes.RAST.CDS.5309

7. Isopentenyl diphosphate delta3 delta2 isomerase (R_rxn00830), EC 5.3.3.2
   Isopentenyl diphosphate <-> Dimethylallyl diphosphate  (cytosol)
   Genes: Aliivibrio_finisterrensis_MAG_02__testmultiplegenomes.RAST.CDS.2701 or Aliivibrio_finisterrensis_MAG_02__testmultiplegenomes.RAST.CDS.2426 or Aliivibrio_finisterrensis_MAG_02__testmultiplegenomes.RAST.CDS.56

8. GPPSYN RXN (R_rxn01213), EC 2.5.1.1
   Isopentenyl diphosphate + Dimethylallyl diphosphate -> H+ + Diphosphate + Geranyl diphosphate  (cytosol)
   Genes: Aliivibrio_finisterrensis_MAG_02__testmultiplegenomes.RAST.CDS.3496

9. Geranyl diphosphate isopentenyl diphosphate geranyltrans transferase (R_rxn01466), EC 2.5.1.10
   Isopentenyl diphosphate + Geranyl diphosphate -> H+ + Diphosphate + Farnesyl diphosphate  (cytosol)
   Genes: Aliivibrio_finisterrensis_MAG_02__testmultiplegenomes.RAST.CDS.3496

10. 2E 6E farnesyl diphosphate isopentenyl diphosphate farnesyltranstransferase adding 5 isopentenyl units (R_rxn09037), EC 2.5.1.90
   5 Isopentenyl diphosphate + Farnesyl diphosphate -> 5 H+ + 5 Diphosphate + All-trans-Octaprenyl diphosphate  (cytosol)
   Genes: Aliivibrio_finisterrensis_MAG_02__testmultiplegenomes.RAST.CDS.2896

11. 2E 6E farnesyl diphosphate isopentenyl diphosphate cistransferase adding 8 isopentenyl units (R_rxn04308), EC 2.5.1.31
   7 Isopentenyl diphosphate + Trans,trans,cis-Geranylgeranyl diphosphate -> 7 H+ + 7 Diphosphate + Undecaprenyl diphosphate  (cytosol)
   Genes: unknown gene

12. R08210 (R_rxn08352), EC 1.17.1.2
   H+ + Nicotinamide adenine dinucleotide - reduced + 1-hydroxy-2-methyl-2-(E)-butenyl 4-diphosphate -> H2O + Nicotinamide adenine dinucleotide + Dimethylallyl diphosphate  (cytosol)
   Genes: Aliivibrio_finisterrensis_MAG_02__testmultiplegenomes.RAST.CDS.5309

Genes: Aliivibrio_finisterrensis_MAG_02__testmultiplegenomes.RAST.CDS.2701, Aliivibrio_finisterrensis_MAG_02__testmultiplegenomes.RAST.CDS.2426, Aliivibrio_finisterrensis_MAG_02__testmultiplegenomes.RAST.CDS.56, Aliivibrio_finisterrensis_MAG_02__testmultiplegenomes.RAST.CDS.3496, Aliivibrio_finisterrensis_MAG_02__testmultiplegenomes.RAST.CDS.1054, Aliivibrio_finisterrensis_MAG_02__testmultiplegenomes.RAST.CDS.2097, Aliivibrio_finisterrensis_MAG_02__testmultiplegenomes.RAST.CDS.2780, Aliivibrio_finisterrensis_MAG_02__testmultiplegenomes.RAST.CDS.2096, Aliivibrio_finisterrensis_MAG_02__testmultiplegenomes.RAST.CDS.3314, Aliivibrio_finisterrensis_MAG_02__testmultiplegenomes.RAST.CDS.5309, Aliivibrio_finisterrensis_MAG_02__testmultiplegenomes.RAST.CDS.2896